L-methionine biosynthesis via salvage pathway in Candidatus Phycosocius bacilliformis

Class: Amino-acid biosynthesis. Proteins placed by automatic annotation (unreviewed entries).

Sub-pathway: S-methyl-5-thio-alpha-D-ribose 1-phosphate from S-methyl-5'-thioadenosine (phosphorylase route)
Step 1 of 1: S-methyl-5'-thioadenosine phosphorylase (EC 2.4.2.28). Genes: mtnP (PbB2_01271, A0A2P2E961)
  S-methyl-5'-thioadenosine + phosphate = 5-(methylsulfanyl)-alpha-D-ribose 1-phosphate + adenine [RHEA:11852]
